A KEGG organism pathway
Organism: Aristophania vespae (Prokaryotes > Bacteria > Alphaproteobacteria > Aristophania)
Projected from a reference pathway through KEGG orthologs, so not all of it need apply to this organism.

Genes
- fliE (GT348_09075): flagellar hook-basal body complex protein FliE [K02408]
- fliF (GT348_08920): flagellar M-ring protein FliF [K02409]
- GT348_08925: flagellar motor switch protein FliG [K02410]
- fliI (GT348_09010): flagellar protein export ATPase FliI [K02412; EC 7.4.2.8]
- GT348_02250: hypothetical protein [K02413]
- GT348_09015: hypothetical protein [K02413]
- GT348_09130: flagellar basal body-associated protein FliL [K02415]
- fliM (GT348_09135): flagellar motor switch protein FliM [K02416]
- GT348_08935: flagellar motor switch protein FliN [K02417]
- GT348_08940: hypothetical protein [K02418]
- fliP (GT348_08945): flagellar type III secretion system pore protein FliP [K02419]
- GT348_09070: flagellar biosynthetic protein FliQ [K02420]
- GT348_09065: type III secretion protein [K02421]
- flhA (GT348_08955): flagellar biosynthesis protein FlhA [K02400]
- flhB (GT348_09060): flagellar type III secretion system protein FlhB [K02401]
- flgA (GT348_08895): flagellar basal body P-ring formation protein FlgA [K02386]
- GT348_09090: flagellar biosynthesis protein FlgB [K02387]
- flgC (GT348_09095): flagellar basal body rod protein FlgC [K02388]
- GT348_09040: flagellar biosynthesis protein FlgD [K02389]
- GT348_09055: flagellar hook-basal body complex protein [K02390]
- flgF (GT348_08885): flagellar basal-body rod protein FlgF [K02391]
- flgG (GT348_08890): flagellar basal-body rod protein FlgG [K02392]
- flgH (GT348_08900): flagellar basal body L-ring protein FlgH [K02393]
- flgI (GT348_08980): flagellar basal body P-ring protein FlgI [K02394]
- flgK (GT348_08880): flagellar hook-associated protein FlgK [K02396]
- GT348_08875: flagellar biosynthesis protein FlgL [K02397]
- GT348_09145: flagellin

The pathway described above: Flagellar assembly - Aristophania vespae
KEGG pathway bomb02040
Class: Cellular Processes > Cell motility
